S-adenosyl-L-methionine biosynthesis in Azospirillum palustre

Class: Amino-acid biosynthesis. Proteins placed by automatic annotation (unreviewed entries).

Sub-pathway: S-adenosyl-L-methionine from L-methionine
Step 1 of 1: methionine adenosyltransferase (EC 2.5.1.6). Genes: metK (CRT60_35000, A0A2B8BAH1)
  L-methionine + ATP + H2O = S-adenosyl-L-methionine + phosphate + diphosphate [RHEA:21080]
